EMBL GEMs Flagellimonas eckloniae DOKDO 007: 4 hydroxyphenylacetate catabolism
Organism: Flagellimonas eckloniae DOKDO 007
7 reactions and 3 genes.
The model file names no subsystems; reactions are grouped by the subsystem or pathway that their identifiers have in BiGG, VMH, KEGG or MetaCyc, so a group may be only a fragment of its pathway.

1. 4 hydroxyphenylacetate 3 monooxygenase FADH2, EC 1.14.14.9
   FADH2 + O2 + 4-Hydroxyphenylacetate → FAD + H2O + 3-4-Dihydroxyphenylacetate  (cytosol)

2. 3 4 dihydroxyphenylacetate 2 3 dioxygenase, EC 1.13.11.15
   O2 + 3-4-Dihydroxyphenylacetate → H+ + 2-Hydroxy-5-carboxymethylmuconate-Semialdehyde  (cytosol)

3. 4 carboxy 2 hydroxymuconate 6 semialdehyde dehydrogenase, EC 1.2.1.60
   H2O + NAD+ + 2-Hydroxy-5-carboxymethylmuconate-Semialdehyde → 2 H+ + NADH + 5-Carboxymethyl-2-hydroxymuconate  (cytosol)
   Genes: WP_055395986.1

4. 5 carboxymethyl 2 hydroxymuconate delta isomerase, EC 5.3.3.10
   5-Carboxymethyl-2-hydroxymuconate → 5-Carboxy-2-oxohept-3-enedioate  (cytosol)
   Genes: WP_055395378.1

5. 5 carboxy 2 oxohept 3 enedioate decarboxylation
   H+ + 5-Carboxy-2-oxohept-3-enedioate → CO2 + 2-Hydroxyhepta-2-4-dienedioate  (cytosol)
   Genes: WP_055393462.1

6. 2hh24dd hydratase
   H2O + 2-Hydroxyhepta-2-4-dienedioate → 4-Hydroxy-2-ketopimelate  (cytosol)

7. 4h2kpi Lyase, EC 4.1.2.52
   4-Hydroxy-2-ketopimelate → Pyruvate + Succinic semialdehyde  (cytosol)